Organism: Echinicola vietnamensis DSM 17526. Proteins placed by automatic annotation (unreviewed entries).

Member: thymidylate synthase (EC 2.1.1.45). Genes: thyA (Echvi_2831, L0G2L0)
  dUMP + (6R)-5,10-methylene-5,6,7,8-tetrahydrofolate = 7,8-dihydrofolate + dTMP [RHEA:12104]

Pathway: dTTP biosynthesis (pyrimidine metabolism) in Echinicola vietnamensis DSM 17526.
